Thiamine biosynthesis in Chondrinema litorale WSW3-B12

Genome GCF_026250525.1 (Bacteroidota); 4 of 11 orthologous groups present.

- ThiD, Hydroxymethylpyrimidine/phosphomethylpyrimidine kinase (COG0351; EC 2.7.1.49;EC 2.7.4.7): OQ292_RS27120 (WP_284687228.1, 271 aa)
- ThiE, Thiamine monophosphate synthase (COG0352; EC 2.5.1.3): OQ292_RS15905 (WP_284683127.1, 210 aa), OQ292_RS27125 (WP_284687229.1, 214 aa)
- ThiL, Thiamine monophosphate kinase (COG0611; EC 2.7.4.16): OQ292_RS04450 (WP_284684847.1, 346 aa)
- ThiM, Hydroxyethylthiazole kinase (COG2145; EC 2.7.1.50): OQ292_RS27130 (WP_284687230.1, 269 aa)
Not found in this genome: ThiC (COG0422), ThiS (COG2104), ThiI (COG0301), ThiG (COG2022), ThiH (COG1060), ThiN (COG1564), ThiR (COG1992)
